Vitamin B12 metabolism in Veillonella magna DSM 19857
Subsystem of AGORA2 Veillonella magna DSM 19857, a genome-scale metabolic model of Veillonella magna DSM 19857, version 2.01. It holds 25 reactions and 15 genes.

- ATP + Cobinamide + proton <=> Adenosyl cobinamide + triphosphate(5-) in the cytosol. Cobinamide adenyltransferase (EC 2.5.1.17), encoded by G344_RS0107005 or G344_RS0103290.
- Adenosyl cobinamide + ATP => Adenosyl cobinamide phosphate + ADP + proton in the cytosol. Adenosyl cobinamide kinase (EC 2.7.1.156), encoded by G344_RS0108980.
- Adenosyl cobinamide phosphate + GTP + proton => Adenosine-GDP-cobinamide + Diphosphate in the cytosol. Adenosyl cobinamide phosphate guanyltransferase (EC 2.7.1.156), encoded by G344_RS0108980.
- Adenosine-GDP-cobinamide + N1-(alpha-D-ribosyl)-5,6-dimethylbenzimidazole => Adenosylcobalamin + GMP + proton in the cytosol. Adenosylcobalamin 5-phosphate synthase (EC 3.1.3.73), encoded by G344_RS0108965.
- Adenosyl cobinamide + GTP => Adenosyl cobinamide phosphate + GDP + proton in the cytosol. Adenosyl cobinamide kinase (GTP) (EC 2.7.1.156), encoded by G344_RS0108980.
- cobalt-precorrin 8 <=> Cobyrinate in the cytosol. precorrin-8X methylmutase (EC 5.4.1.2), encoded by G344_RS0105475.
- 2 S-Adenosyl-L-methionine + Coproporphyrinogen III => 2 Carbon dioxide + 2 5-Deoxyadenosine + 2 L-methionine + Protoporphyrinogen IX in the cytosol. Oxygen Independent coproporphyrinogen-III oxidase (EC 1.3.99.22), no gene assigned.
- ATP + Cob(I)yrinate a,c diamide + proton => Adenosyl cobyrinate diamide + triphosphate(5-) in the cytosol. cob(I)yrinic acid a,c-diamide adenosyltransferase (EC 2.5.1.17), encoded by G344_RS0107005 or G344_RS0103290.
- Adenosyl cobyrinate diamide + 4 ATP + 4 L-glutamine + 4 Water => adenosyl-cobyric acid + 4 ADP + 4 L-glutamate + 4 proton + 4 hydrogenphosphate in the cytosol. adenosylcobyric acid synthase (glutamine-hydrolysing) (EC 6.3.5.10), encoded by G344_RS0108975.
- adenosyl-cobyric acid + 1-Aminopropan-2-ol + ATP => Adenosyl cobinamide + ADP + proton + hydrogenphosphate in the cytosol. adenosylcobinamide-phosphate synthase (EC 6.3.1.10), encoded by G344_RS0108970.
- adenosyl-cobyric acid + D-1-Aminopropan-2-ol O-phosphate + ATP => Adenosyl cobinamide phosphate + ADP + proton + hydrogenphosphate in the cytosol. adenosylcobinamide-phosphate synthase (EC 6.3.1.10), encoded by G344_RS0108970.
- S-Adenosyl-L-methionine + Precorrin 3B => S-Adenosyl-L-homocysteine + 3 proton + Precorrin 4 in the cytosol. precorrin-3B C17-methyltransferase (EC 2.1.1.131), encoded by G344_RS0105485.
- S-Adenosyl-L-methionine + Precorrin 1 <=> S-Adenosyl-L-homocysteine + dihydrosirohydrochlorin in the cytosol. S adenosyl L methionine precorrin 1 C methyltransferase, encoded by G344_RS0101235.
- S-Adenosyl-L-methionine + Uroporphyrinogen III <=> S-Adenosyl-L-homocysteine + proton + Precorrin 1 in the cytosol. S adenosyl L methionine uroporphyrinogen III C methyltransferase, encoded by G344_RS0101235.
- S-Adenosyl-L-methionine + dihydrosirohydrochlorin => S-Adenosyl-L-homocysteine + proton + Precorrin 3 A in the cytosol. precorrin-2 C20-methyltransferase (EC 2.1.1.130), encoded by G344_RS0106995.
- dihydrosirohydrochlorin + Nicotinamide adenine dinucleotide => proton + Nicotinamide adenine dinucleotide - reduced + sirohydrochlorin in the cytosol. sirohydrochlorin dehydrogenase (NAD) (EC 1.3.1.76, 2.1.1.107), no gene assigned.
- Co2+ + sirohydrochlorin => cobalt-precorrin 2 + proton in the cytosol. sirohydrochlorin cobaltochelatase, irreversible (EC 4.99.1.3), encoded by G344_RS0106985 or G344_RS0106975 or G344_RS0106990.
- S-Adenosyl-L-methionine + cobalt-precorrin 2 => S-Adenosyl-L-homocysteine + cobalt-precorrin 3 + proton in the cytosol. precorrin-2 C20-methyltransferase (EC 2.1.1.130), encoded by G344_RS0106995.
- S-Adenosyl-L-methionine + cobalt-precorrin 3 => S-Adenosyl-L-homocysteine + cobalt-precorrin 4 in the cytosol. precorrin-3B C17-methyltransferase (EC 2.1.1.131), encoded by G344_RS0105485.
- S-Adenosyl-L-methionine + cobalt-precorrin 4 => S-Adenosyl-L-homocysteine + cobalt-precorrin 5 + proton in the cytosol. precorrin-4 C11-methyltransferase (EC 2.1.1.133), encoded by G344_RS0105495.
- Fe2+ + sirohydrochlorin => 3 proton + Siroheme in the cytosol. sirohydrochlorin ferrochelatase (EC 2.1.1.107, 1.3.1.76, 4.99.1.4), encoded by G344_RS0106990 or G344_RS0106975.
- S-Adenosyl-L-methionine + Precorrin 4 => S-Adenosyl-L-homocysteine + proton + Precorrin 5 in the cytosol. precorrin-4 C11-methyltransferase (EC 2.1.1.133), encoded by G344_RS0105495.
- proton + Precorrin 8 => Hydrogenobyrinate in the cytosol. precorrin-8X methylmutase (EC 5.4.1.2), encoded by G344_RS0105475.
- N1-(5-Phospho-alpha-D-ribosyl)-5,6-dimethylbenzimidazole + Water => hydrogenphosphate + N1-(alpha-D-ribosyl)-5,6-dimethylbenzimidazole in the cytosol. alpha-ribazole 5-phosphate phosphatase (EC 3.1.3.-), no gene assigned.
- proton + L-Threonine O-3-phosphate => D-1-Aminopropan-2-ol O-phosphate + Carbon dioxide in the cytosol. threonine-phosphate decarboxylase (EC 4.1.1.81), encoded by G344_RS11205.